A KEGG organism pathway
Organism: Plutella xylostella (diamondback moth) (Eukaryotes > Animals > Insects > Lepidoptera)
Projected from a reference pathway through KEGG orthologs, so not all of it need apply to this organism.

## Interactions and regulation (reference wiring, genes placed by orthology)
* Key: -> activation, -| inhibition, => induced expression, =| repressed expression, --- binding, -+- dissociation, ..> indirect effect, -/- lost interaction, ... state change.
* LOC105385247/LOC105389571/LOC105390573 -> Syx1A
* Ykt6 -> the complex of Vti1a + Syx7/LOC105394152
* Sec22 -> the complex of Sec20 + Use1 + Syx18

## Genes
* Syx1A (105386730): syntaxin-1A isoform X1 [K04560]
* Syx7 (105384113): syntaxin-7 [K08488]
* LOC105394152 (105394152): syntaxin-7 [K08488]
* Syx16 (105383212): syntaxin-16 [K08489]
* Syx5 (105393857): syntaxin-5 [K08490]
* Syx18 (105381716): syntaxin-18 [K08492]
* Vti1a (105384966): vesicle transport through interaction with t-SNAREs homolog 1A isoform X1 [K08493]
* Membrin (105388557): probable Golgi SNAP receptor complex member 2 [K08496]
* Sec20 (105388817): vesicle transport protein SEC20 [K08497]
* Syx6 (105394501): syntaxin-6 [K08498]
* Use1 (105387491): vesicle transport protein USE1 [K08507]
* Snap29 (105390070): synaptosomal-associated protein 29 [K08509]
* LOC105385247 (105385247): synaptobrevin-1 [K13504]
* LOC105389571 (105389571): vesicle-associated membrane protein 2 isoform X1 [K13504]
* LOC105390573 (105390573): vesicle-associated membrane protein 2 isoform X1 [K13504]
* Vamp7 (105398227): vesicle-associated membrane protein 7 [K08515]
* Ykt6 (105388256): synaptobrevin homolog YKT6 [K08516]
* Sec22 (105393066): vesicle-trafficking protein SEC22b [K08517]

Name of this pathway: SNARE interactions in vesicular transport - Plutella xylostella (diamondback moth)
KEGG pathway pxy04130
Class: Genetic Information Processing > Folding, sorting and degradation
